Organism: Candidatus Chromulinivorax destructor. Proteins placed by automatic annotation (unreviewed entries).

Sub-pathway: D-glyceraldehyde 3-phosphate from glycerone phosphate
Step 1 of 1: triose-phosphate isomerase (EC 5.3.1.1). Genes: C0J27_03710 (A0A345ZC07)
  D-glyceraldehyde 3-phosphate = dihydroxyacetone phosphate [RHEA:18585]

Sub-pathway: pyruvate from D-glyceraldehyde 3-phosphate
Step 3 of 5: phosphoglycerate mutase (2,3-diphosphoglycerate-dependent) (EC 5.4.2.11); phosphoglycerate mutase (2,3-diphosphoglycerate-independent) (EC 5.4.2.12). Genes: C0J27_02675 (A0A345ZBH1)
  (2R)-2-phosphoglycerate = (2R)-3-phosphoglycerate [RHEA:15901]
Step 4 of 5: phosphopyruvate hydratase (EC 4.2.1.11). Genes: eno (C0J27_03765, A0A345ZC18)
  (2R)-2-phosphoglycerate = phosphoenolpyruvate + H2O [RHEA:10164]

Pathway: glycolysis (carbohydrate degradation) in Candidatus Chromulinivorax destructor.
